One subsystem of Path2Models BMID000000140318, a genome-scale metabolic model of Brachyspira intermedia (strain ATCC 51140 / PWS/A): 20 reactions and 11 genes.
The model assigns no subsystems; reactions are grouped by the KEGG pathway of their KEGG reaction, so a group may be only a fragment of its pathway. Arrows are two-way because the pipeline did not curate directions.

1. 5,10-Methylenetetrahydrofolate:dUMP C-methyltransferase, EC 2.1.1.45
   (6R)-5,10-methylenetetrahydrofolate + dUMP <-> dTMP + dihydrofolate(2-)  (intracellular)
   Genes: BINT_RS08540

2. 5,6,7,8-tetrahydrofolate:NAD+ oxidoreductase, EC 1.5.1.3
   H(+) + NADH(2-) + dihydrofolate(2-) <-> (6S)-5,6,7,8-tetrahydrofolate + NAD(+)  (intracellular)
   Genes: BINT_RS08535

3. dihydrofolate:NAD+ oxidoreductase, EC 1.5.1.3
   H(+) + NADH(2-) + folate <-> dihydrofolate(2-) + NAD(+)  (intracellular)
   Genes: BINT_RS08535

4. 5,6,7,8-tetrahydrofolate:NADP+ oxidoreductase, EC 1.5.1.3
   H(+) + dihydrofolate(2-) + NADPH <-> NADP(+) + (6S)-5,6,7,8-tetrahydrofolate  (intracellular)
   Genes: BINT_RS08535

5. dihydrofolate:NADP+ oxidoreductase, EC 1.5.1.3
   H(+) + NADPH + folate <-> dihydrofolate(2-) + NADP(+)  (intracellular)
   Genes: BINT_RS08535

6. 5,10-methylenetetrahydrofolate:NADP+ oxidoreductase, EC 1.5.1.5
   (6R)-5,10-methylenetetrahydrofolate + NADP(+) <-> (6R)-5,10-methenyltetrahydrofolate + NADPH  (intracellular)
   Genes: BINT_RS00115

7. R04326, EC 2.1.2.2
   H2O + N(1)-(5-phospho-D-ribosyl)glycinamide(1-) + (6R)-5,10-methenyltetrahydrofolate <-> 2 H(+) + N(2)-formyl-N(1)-(5-phospho-D-ribosyl)glycinamide(2-) + (6S)-5,6,7,8-tetrahydrofolate  (intracellular)
   Genes: purN

8. 10-Formyltetrahydrofolate:5'-phosphoribosylglycinamide formyltransferase, EC 2.1.2.2
   H(+) + N(2)-formyl-N(1)-(5-phospho-D-ribosyl)glycinamide(2-) + (6S)-5,6,7,8-tetrahydrofolate <-> 10-formyltetrahydrofolate(2-) + N(1)-(5-phospho-D-ribosyl)glycinamide(1-)  (intracellular)
   Genes: purN or purH or BINT_RS11250

9. 10-Formyltetrahydrofolate:5'-phosphoribosyl-5-amino-4-imidazolecarboxamide formyltransferase, EC 2.1.2.3
   10-formyltetrahydrofolate(2-) + 5-amino-1-(5-phospho-D-ribosyl)imidazole-4-carboxamide(2-) <-> 5-formamido-1-(5-phospho-D-ribosyl)imidazole-4-carboxamide(2-) + (6S)-5,6,7,8-tetrahydrofolate  (intracellular)
   Genes: purH or purN or BINT_RS11250

10. 5,10-Methylenetetrahydrofolate:glycine hydroxymethyltransferase, EC 2.1.2.1
   (6R)-5,10-methylenetetrahydrofolate + H2O + glycine <-> L-serine + (6S)-5,6,7,8-tetrahydrofolate  (intracellular)
   Genes: BINT_RS11290

11. 5-Methyltetrahydrofolate:L-homocysteine S-methyltransferase, EC 2.1.1.13, 2.1.1.14
   L-methionine zwitterion + (6S)-5,6,7,8-tetrahydrofolate <-> homocysteine zwitterion + 5-methyltetrahydrofolate(2-)  (intracellular)
   Genes: BINT_RS07225 or BINT_RS07230

12. 10-Formyltetrahydrofolate:L-methionyl-tRNA N-formyltransferase, EC 2.1.2.9
   (6S)-5,6,7,8-tetrahydrofolate + N-formylmethionyl-tRNA(fMet) <-> 10-formyltetrahydrofolate(2-) + Met-tRNA(Met)  (intracellular)
   Genes: fmt

13. 5,10-Methenyltetrahydrofolate 5-hydrolase (decyclizing), EC 3.5.4.9, 6.3.4.3
   H2O + (6R)-5,10-methenyltetrahydrofolate <-> H(+) + 10-formyltetrahydrofolate(2-)  (intracellular)
   Genes: BINT_RS00115

14. Formate:tetrahydrofolate ligase (ADP-forming), EC 3.5.4.9, 6.3.4.3
   ATP + formate + (6S)-5,6,7,8-tetrahydrofolate <-> 10-formyltetrahydrofolate(2-) + ADP + phosphate  (intracellular)
   Genes: BINT_RS11250 or purN or purH

15. 5,6,7,8-tetrahydrofolate:NAD+ oxidoreductase, EC 1.5.1.3
   2 H(+) + 2 NADH(2-) + folate <-> (6S)-5,6,7,8-tetrahydrofolate + 2 NAD(+)  (intracellular)
   Genes: BINT_RS08535

16. 5,10-methylenetetrahydrofolate:NAD+ oxidoreductase, EC 1.5.1.15, 1.5.1.5
   (6R)-5,10-methylenetetrahydrofolate + NAD(+) <-> NADH(2-) + (6R)-5,10-methenyltetrahydrofolate  (intracellular)
   Genes: BINT_RS00115

17. 5-Formyltetrahydrofolate cyclo-ligase (ADP-forming), EC 6.3.3.2
   H(+) + ATP + 5-Formyltetrahydrofolate <-> H(+) + (6R)-5,10-methenyltetrahydrofolate + ADP + phosphate  (intracellular)
   Genes: BINT_RS11795

18. 5,6,7,8-tetrahydrofolate:NADP+ oxidoreductase, EC 1.5.1.3
   2 H(+) + 2 NADPH + folate <-> 2 NADP(+) + (6S)-5,6,7,8-tetrahydrofolate  (intracellular)
   Genes: BINT_RS08535

19. 5,10-Methylenetetrahydrofolate:D-alanine 2-hydroxymethyltransferase, EC 2.1.2.7
   D-alanine zwitterion + (6R)-5,10-methylenetetrahydrofolate + H2O <-> 2-methylserine zwitterion + (6S)-5,6,7,8-tetrahydrofolate  (intracellular)
   Genes: BINT_RS11290

20. S-aminomethyldihydrolipoylprotein:(6S)-tetrahydrofolate aminomethyltransferase (ammonia-forming), EC 2.1.2.10
   NH4(+) + dihydrolipoylprotein + (6R)-5,10-methylenetetrahydrofolate <-> (6S)-5,6,7,8-tetrahydrofolate + S(8)-aminomethyldihydrolipoylprotein  (intracellular)
   Genes: BINT_RS11290

Subsystem: One carbon pool by folate